A KEGG organism pathway
Organism: Roseomonas marmotae (Prokaryotes > Bacteria > Alphaproteobacteria > Roseomonas)
Projected from a reference pathway through KEGG orthologs, so not all of it need apply to this organism.

## Reaction sequence 1
1. UDP-glucose <=> UDP-alpha-D-galactose (R00291, EC 5.1.3.2). Catalysed by UDP-glucose 4-epimerase: galE (IAI58_02350), IAI58_13680, galE (IAI58_18470).
2. UDP-alpha-D-galactose <=> UDP-alpha-D-galactofuranose (R00505, EC 5.4.99.9). Catalysed by UDP-galactopyranose mutase: glf (IAI58_02355).

## Further reactions
  D-Galactose <=> alpha-D-Galactose (R10619, EC 5.1.3.3). Catalysed by aldose 1-epimerase: IAI58_15425.
  2-Dehydro-3-deoxy-D-galactonate => 2-Dehydro-3-deoxy-6-phospho-D-galactonate. ATP + 2-Dehydro-3-deoxy-D-galactonate <=> ADP + 2-Dehydro-3-deoxy-6-phospho-D-galactonate (R03387, EC 2.7.1.58). Catalysed by 2-dehydro-3-deoxygalactonokinase: IAI58_14885.
  2-Dehydro-3-deoxy-6-phospho-D-galactonate => D-Glyceraldehyde 3-phosphate. 2-Dehydro-3-deoxy-6-phospho-D-galactonate <=> Pyruvate + D-Glyceraldehyde 3-phosphate (R01064, EC 4.1.2.21). Catalysed by 2-dehydro-3-deoxyphosphogalactonate aldolase: IAI58_21710.
  D-Tagatose 6-phosphate <=> D-Tagatose 1,6-bisphosphate. D-Tagatose 6-phosphate + ATP <=> D-Tagatose 1,6-bisphosphate + ADP (R03236, EC 2.7.1.11). Catalysed by 6-phosphofructokinase 2: IAI58_02055, IAI58_20485.
  D-Tagatose 6-phosphate <=> D-Tagatose 1,6-bisphosphate. CTP + D-Tagatose 6-phosphate <=> CDP + D-Tagatose 1,6-bisphosphate (R03237, EC 2.7.1.11). Catalysed by 6-phosphofructokinase 2: IAI58_02055, IAI58_20485.
  D-Tagatose 6-phosphate <=> D-Tagatose 1,6-bisphosphate. UTP + D-Tagatose 6-phosphate <=> UDP + D-Tagatose 1,6-bisphosphate (R03238, EC 2.7.1.11). Catalysed by 6-phosphofructokinase 2: IAI58_02055, IAI58_20485.
  D-Tagatose 6-phosphate <=> D-Tagatose 1,6-bisphosphate. ITP + D-Tagatose 6-phosphate <=> IDP + D-Tagatose 1,6-bisphosphate (R03239, EC 2.7.1.11). Catalysed by 6-phosphofructokinase 2: IAI58_02055, IAI58_20485.
  alpha-D-Glucose <=> alpha-D-Glucose 6-phosphate. ATP + alpha-D-Glucose <=> ADP + alpha-D-Glucose 6-phosphate (R01786, EC 2.7.1.2). Catalysed by glucokinase: glk (IAI58_20480).
  Sucrose => D-Glucose + D-Fructose. Sucrose + H2O <=> D-Fructose + D-Glucose (R00801, EC 3.2.1.20). Catalysed by alpha-glucosidase: IAI58_15945.
  D-Glucose 1-phosphate <=> UDP-glucose. UTP + D-Glucose 1-phosphate <=> Diphosphate + UDP-glucose (R00289, EC 2.7.7.9). Catalysed by UTP--glucose-1-phosphate uridylyltransferase: galU (IAI58_16645).

## Compounds on the reference map, across all species
UDP-glucose; D-Glucose; UDP-alpha-D-galactose; D-Fructose 6-phosphate; Sucrose; D-Fructose; D-Glucose 1-phosphate; Glycerone phosphate; Glycerol; D-Glyceraldehyde 3-phosphate; D-Galactose; myo-Inositol; D-Mannose; Lactose; alpha-D-Glucose; alpha-D-Galactose 1-phosphate; Raffinose; D-Glyceraldehyde; alpha-D-Glucose 6-phosphate; D-Sorbitol; D-Tagatose; D-Galactonate; alpha-D-Galactose; D-Tagatose 6-phosphate; D-Galactose 6-phosphate; N-Acetyl-D-galactosamine; 2-Dehydro-3-deoxy-D-galactonate; alpha-D-Galactosyl-(1->3)-1D-myo-inositol; 2-Dehydro-3-deoxy-6-phospho-D-galactonate; Stachyose; Galactitol; D-Galactosamine; D-Galactono-1,5-lactone; D-Galactono-1,4-lactone; UDP-alpha-D-galactofuranose; D-Tagatose 1,6-bisphosphate; Lactose 6'-phosphate; Melibiitol; Epimelibiose; 3-beta-D-Galactosyl-sn-glycerol; Melibiose; D-Gal alpha 1->6D-Gal alpha 1->6D-Glucose; Galactan; Galactitol 1-phosphate; N-Acetyl-D-galactosamine 6-phosphate; D-Galactosamine 6-phosphate

The pathway described above: Galactose metabolism - Roseomonas marmotae
KEGG pathway rmt00052
Class: Metabolism > Carbohydrate metabolism

## Modules complete in this genome
  UDP-Galf biosynthesis, UDP-Glc => UDP-Galf (M01004)

## Related pathways
  Glycolysis / Gluconeogenesis; Pentose phosphate pathway; Pentose and glucuronate interconversions; Fructose and mannose metabolism; Amino sugar and nucleotide sugar metabolism
